L-proline degradation into L-glutamate in Psychroflexus gondwanensis ACAM 44

Class: Amino-acid degradation. Proteins placed by automatic annotation (unreviewed entries).

Sub-pathway: L-glutamate from L-proline
Step 2 of 2: L-glutamate gamma-semialdehyde dehydrogenase (EC 1.2.1.88). Genes: pgond44_05420 (N1WXY1)
  L-glutamate 5-semialdehyde + NAD(+) + H2O = L-glutamate + NADH + 2 H(+) [RHEA:30235]
